N(7)-methylguanine-tRNA biosynthesis in Companilactobacillus suantsaicola

Class: tRNA modification. Proteins placed by automatic annotation (unreviewed entries).

Member: tRNA (guanine(46)-N(7))-methyltransferase (EC 2.1.1.33). Genes: trmB (EGT49_03415, A0A4Z0JQ97)
  guanosine(46) in tRNA + S-adenosyl-L-methionine = N(7)-methylguanosine(46) in tRNA + S-adenosyl-L-homocysteine [RHEA:42708]
